Organism: Digitaria exilis
Source: MapMan bin assignment (PLAZA 5.0)

Gamma-glutamyl cyclotransferase (5):
Dexi1B01G0012950, Dexi7A01G0007970, Dexi7B01G0008850, Dexi1A01G0013770, Dexi1B01G0012940

Amidase (2):
Dexi3A01G0030490, Dexi3B01G0031850

MapMan bin: Redox homeostasis > glutathione-based redox regulation > glutathione degradation
Identifier: 10.3.2
Parent bin: Redox homeostasis > glutathione-based redox regulation
Child terms with annotated genes: Redox homeostasis > glutathione-based redox regulation > glutathione degradation > gamma-glutamyl cyclotransferase (5); Redox homeostasis > glutathione-based redox regulation > glutathione degradation > deaminated-glutathione amidase (2)
